One subsystem of EMBL GEMs Domibacillus aminovorans DSM 4337, a genome-scale metabolic model of Domibacillus aminovorans DSM 4337: 3 reactions and 4 genes.
The model file names no subsystems; reactions are grouped by the subsystem or pathway that their identifiers have in BiGG, VMH, KEGG or MetaCyc, so a group may be only a fragment of its pathway.

- H2O + Two linked disacharide pentapeptide and tetrapeptide murein units (uncrosslinked, middle of chain) => D-Alanine + Two linked disacharide tetrapeptide murein units (uncrosslinked, middle of chain) in the periplasm. Murein D,D-carboxypeptidase (murein5p4p) (periplasm) (EC 3.4.16.4), no gene assigned.
- 2 Undecaprenyl-diphospho-N-acetylmuramoyl-(N-acetylglucosamine)-L-ala-D-glu-meso-2,6-diaminopimeloyl-D-ala-D-ala [cytosol] => 2 H+ [cytosol] + 2 Undecaprenyl diphosphate [cytosol] + Two linked disacharide pentapeptide murein units (uncrosslinked, middle of chain) [periplasm]. Murein polymerizing transglycosylase, encoded by WP_018394891.1 or WP_034298434.1.
- Two linked disacharide pentapeptide murein units (uncrosslinked, middle of chain) => D-Alanine + Two disacharide linked murein units, pentapeptide crosslinked tetrapeptide (A2pm->D-ala) (middle of chain) in the periplasm. Murein crosslinking transpeptidase 1A:(A2pm->D-ala) (periplasm), encoded by WP_018394676.1 or WP_082193969.1.

Genes: WP_018394676.1, WP_082193969.1, WP_018394891.1, WP_034298434.1

Subsystem: Murein Biosynthesis